Organism: Thermoleophilum album. Proteins placed by automatic annotation (unreviewed entries).

Other members. Genes: lspA (SAMN02745716_1731, A0A1H6FVD9)

Pathway: lipoprotein biosynthesis (signal peptide cleavage) (protein modification) in Thermoleophilum album.
